A KEGG organism pathway
Organism: Culex pipiens pallens (northern house mosquito) (Eukaryotes > Animals > Insects > Diptera)
Projected from a reference pathway through KEGG orthologs, so not all of it need apply to this organism.

Genes
* Dhc64C (120419118): dynein heavy chain, cytoplasmic isoform X1 [K10413]
* btv (120415414): cytoplasmic dynein 2 heavy chain 1 [K10414]
* Dlic (120414948): cytoplasmic dynein 1 light intermediate chain 2 [K10416]
* 120413555: cytoplasmic dynein 2 light intermediate chain 1 [K10417]
* 120413039: dynein light chain 1, cytoplasmic isoform X1 [K10418]
* robl (120418692): dynein light chain roadblock-type 2 [K10419]
* Dlc90F (120412965): dynein light chain Tctex-type [K10420]
* Dhc62B (120415099): dynein axonemal heavy chain 12 [K10408]
* Dhc93AB (120425261): dynein beta chain, ciliary isoform X1 [K10408]
* Dhc98D (120426151): dynein axonemal heavy chain 10 isoform X3 [K10408]
* Dnah3 (120419100): dynein axonemal heavy chain 3 isoform X1 [K10408]
* 120429073: dynein axonemal heavy chain 2-like isoform X1 [K10408]
* 120420376: dynein axonemal heavy chain 5-like isoform X1 [K10408]
* kl-3 (120432414): dynein axonemal heavy chain 8 [K10408]
* Dhc36C (120413516): dynein axonemal heavy chain 7 isoform X2 [K10408]
* Dhc16F (120413996): dynein axonemal heavy chain 6 [K10408]
* 120414275: dynein beta chain, ciliary-like isoform X1 [K10408]
* 120417980: dynein intermediate chain 3, ciliary-like [K11143]
* 120418005: dynein intermediate chain 3, ciliary-like [K11143]
* 120422890: dynein axonemal intermediate chain 4 [K24723]
* Dnali1 (120429646): putative inner dynein arm light chain, axonemal [K10410]
* ODA-Dnal1 (120412808): dynein axonemal light chain 1 [K10411]
* 120420662: dynein axonemal light chain 4 [K10412]
* DCTN1-p150 (120414679): dynactin subunit 1 isoform X1 [K04648]
* DCTN2-p50 (120415448): dynactin subunit 2 [K10424]
* 120415951: uncharacterized protein LOC120415951 [K10425]
* 120417169: uncharacterized protein LOC120417169 [K10425]
* 120421053: LOW QUALITY PROTEIN: dynactin subunit 4-like [K10426]
* DCTN5-p25 (120422805): dynactin subunit 5 [K10427]
* DCTN6-p27 (120413194): dynactin subunit 6 [K10428]
* Arp1 (120432396): actin-related protein 1 [K16575]
* 120424435: actin-related protein 10-like [K16576]
* 120428138: actin-related protein 10-like [K16576]
* cpa (120418909): F-actin-capping protein subunit alpha [K10364]
* cpb (120425518): F-actin-capping protein subunit beta [K10365]
* 120423599: bicaudal D-related protein homolog isoform X1 [K16756]
* hook (120422971): protein hook isoform X1 [K16536]
* 120414898: tubulin alpha-1 chain [K07374]
* 120415074: tubulin alpha-2 chain [K07374]
* 120427020: tubulin alpha-4 chain-like [K07374]
* 120419960: tubulin alpha-8 chain-like [K07374]
* 120419983: tubulin alpha-8 chain-like [K07374]
* 120412944: tubulin alpha-1 chain-like [K07374]
* 120422490: tubulin alpha-1C chain-like [K07374]
* 120425394: tubulin beta-3 chain [K07375]
* 120418321: tubulin beta chain-like [K07375]
* 120428195: tubulin beta-1 chain [K07375]
* 120420744: tubulin beta chain-like isoform X1 [K07375]
* 120428322: tubulin gamma-1 chain [K10389]
* 120416739: chromosome-associated kinesin KIF4-like [K10396; EC 5.6.1.3]
* Khc (120427674): kinesin heavy chain [K10396; EC 5.6.1.3]
* Klc (120417699): kinesin light chain [K10407]
* 120423508: kinesin light chain-like [K10407]
* Klp64D (120426302): kinesin-like protein KIF3A [K10394]
* Klp68D (120421860): kinesin-like protein Klp68D [K20196]
* Kap3 (120419274): kinesin-associated protein 3 [K25388]
* Kif3C (120427409): kinesin-like protein KIF17 isoform X1 [K20198]
* unc-104 (120416205): kinesin-like protein unc-104 isoform X1 [K10392]
* Khc-73 (120424430): kinesin-like protein KIF13B isoform X3 [K17914]
* 120412424: mastermind-like protein 2 [K17914]
* neb (120425292): kinesin-like protein KIF14 [K17915]
* Klp98A (120418324): kinesin-like protein Klp98A [K17916]
* Klp3A (120430956): chromosome-associated kinesin KIF4 [K10395]
* Klp31E (120424109): kinesin-like protein KIF21B isoform X5 [K24185]
* Klp61F (120424184): kinesin-like protein Klp61F isoform X1 [K10398]
* sub (120417462): kinesin-like protein subito isoform X1 [K10402]
* pav (120413721): kinesin-like protein KIF23 [K17387]
* cmet (120412412): centromere-associated protein E isoform X1 [K11498]
* Klp67A (120429149): kinesin-like protein KIF18A [K10401]
* Kif19A (120432210): kinesin-like protein KIF19 [K26157]
* 120426235: kinesin-like protein CG14535 isoform X2 [K10404]
* Klp54D (120427542): kinesin-like protein KIF12 isoform X1 [K10399]
* 120417677: kinesin-like protein Klp10A isoform X1 [K10393]
* 120417886: protein claret segregational [K10405; EC 5.6.1.4]
* Myo61F (120415879): unconventional myosin IC isoform X1 [K10356]
* Myo31DF (120416294): unconventional myosin ID [K10356]
* Myo95E (120431802): unconventional myosin-Ia isoform X1 [K10356]
* ninaC (120424987): neither inactivation nor afterpotential protein C [K08834; EC 2.7.11.1]
* 120421728: myosin-IIIb-like isoform X2 [K08834; EC 2.7.11.1]
* didum (120415771): unconventional myosin-Va isoform X1 [K10357]
* jar (120417697): myosin heavy chain 95F isoform X1 [K10358]
* 120417741: myosin-VIIa [K10359]
* 120427954: myosin-VIIa-like [K10359]
* 120412467: myosin-VIIa [K10359]
* Mhcl (120424112): unconventional myosin-XVIIIa isoform X1 [K10362]
* 120424955: myosin heavy chain, muscle isoform X3 [K17751]
* 120424957: myosin heavy chain, muscle-like isoform X2 [K17751]
* 128093191: myosin heavy chain, muscle-like [K17751]
* zip (120425590): myosin heavy chain, non-muscle isoform X1 [K10352]
* Mlc-c (120417350): myosin-2 essential light chain isoform X1 [K12751]
* sqh (120412765): myosin regulatory light chain sqh isoform X1 [K12757]
* 120423354: myosin regulatory light chain 2, smooth muscle minor isoform [K12757]
* 120421049: actin-5C [K05692]
* TpnT (120423829): troponin T, skeletal muscle isoform X1 [K12046]
* wupA (120420188): troponin I isoform X1 [K12044]

The pathway described above: Motor proteins - Culex pipiens pallens (northern house mosquito)
KEGG pathway cpii04814
Class: Cellular Processes > Cell motility
